RNA processing > RNA 3'-end polyadenylation > Cleavage Factor II (CF-IIm) complex > Pcf11 component
Arabidopsis thaliana, MapMan bin assignment (Mercator4 X4, Ensembl Plants 39)

Identifier: 16.2.6.2
Parent bin: RNA processing > RNA 3'-end polyadenylation > Cleavage Factor II (CF-IIm) complex

Genes assigned to this bin (4):
PCFS4, AT5G43620, AT2G36480, AT1G66500
